Eicosanoid ligand-binding receptors

Organism: Mus musculus
Source: Reactome R-MMU-391903

Inferred computationally, by protein orthology, from the curated human pathway; names of forms and residue numbers follow that pathway's proteins.

Parent pathway: Class A/1 (Rhodopsin-like receptors)
Child pathways:
- Prostanoid ligand receptors
- Leukotriene receptors

References, PMID: 12615958, 15001665, 7938166

Participating genes (sub-pathways included) (14): Cysltr1, Cysltr2, Gpr17, Ltb4r1, Ltb4r2, Ptgdr, Ptgdr2, Ptger1, Ptger2, Ptger3, Ptger4, Ptgfr, Ptgir, Tbxa2r